Organism: Marinomonas piezotolerans. Proteins placed by automatic annotation (unreviewed entries).

Sub-pathway: 3,4-dihydroxybenzoate from 3-dehydroquinate
Step 2 of 2: 3-dehydroshikimate dehydratase (EC 4.2.1.118). Genes: DN730_02700 (A0A370UDZ1)
  3-dehydroshikimate = 3,4-dihydroxybenzoate + H2O [RHEA:24848]

Pathway: 3,4-dihydroxybenzoate biosynthesis (aromatic compound metabolism) in Marinomonas piezotolerans.
